IMP biosynthesis via de novo pathway in Pedobacter ginsenosidimutans

Class: Purine metabolism. Proteins placed by automatic annotation (unreviewed entries).

Sub-pathway: IMP from 5-formamido-1-(5-phospho-D-ribosyl)imidazole-4-carboxamide
Step 1 of 1: IMP cyclohydrolase (EC 3.5.4.10); phosphoribosylaminoimidazolecarboxamide formyltransferase (EC 2.1.2.3). Genes: purH (ASU31_11820, A0A0T5VQL9)
  IMP + H2O = 5-formamido-1-(5-phospho-D-ribosyl)imidazole-4-carboxamide [RHEA:18445]
  (6R)-10-formyltetrahydrofolate + 5-amino-1-(5-phospho-beta-D-ribosyl)imidazole-4-carboxamide = 5-formamido-1-(5-phospho-D-ribosyl)imidazole-4-carboxamide + (6S)-5,6,7,8-tetrahydrofolate [RHEA:22192]

Sub-pathway: N(1)-(5-phospho-D-ribosyl)glycinamide from 5-phospho-alpha-D-ribose 1-diphosphate
Step 2 of 2: phosphoribosylamine--glycine ligase (EC 6.3.4.13). Genes: purD (ASU31_06690, A0A0T5VU55)
  5-phospho-beta-D-ribosylamine + glycine + ATP = N(1)-(5-phospho-beta-D-ribosyl)glycinamide + ADP + phosphate + H(+) [RHEA:17453]

Sub-pathway: N(2)-formyl-N(1)-(5-phospho-D-ribosyl)glycinamide from N(1)-(5-phospho-D-ribosyl)glycinamide (10-formyl THF route)
Step 1 of 1: phosphoribosylglycinamide formyltransferase 1 (EC 2.1.2.2). Genes: purN (ASU31_11805, A0A0T5VQL3)
  N(1)-(5-phospho-beta-D-ribosyl)glycinamide + (6R)-10-formyltetrahydrofolate = N(2)-formyl-N(1)-(5-phospho-beta-D-ribosyl)glycinamide + (6S)-5,6,7,8-tetrahydrofolate + H(+) [RHEA:15053]

Sub-pathway: 5-amino-1-(5-phospho-D-ribosyl)imidazole from N(2)-formyl-N(1)-(5-phospho-D-ribosyl)glycinamide
Step 1 of 2: phosphoribosylformylglycinamidine synthase (EC 6.3.5.3). Genes: purL (ASU31_24435, A0A0T5VHZ5)
  N(2)-formyl-N(1)-(5-phospho-beta-D-ribosyl)glycinamide + L-glutamine + ATP + H2O = 2-formamido-N(1)-(5-O-phospho-beta-D-ribosyl)acetamidine + L-glutamate + ADP + phosphate + H(+) [RHEA:17129]
Step 2 of 2: phosphoribosylformylglycinamidine cyclo-ligase (EC 6.3.3.1). Genes: ASU31_24455 (A0A0T5VHX5)
  2-formamido-N(1)-(5-O-phospho-beta-D-ribosyl)acetamidine + ATP = 5-amino-1-(5-phospho-beta-D-ribosyl)imidazole + ADP + phosphate + H(+) [RHEA:23032]

Sub-pathway: 5-amino-1-(5-phospho-D-ribosyl)imidazole-4-carboxylate from 5-amino-1-(5-phospho-D-ribosyl)imidazole (N5-CAIR route)
Step 1 of 2: 5-(carboxyamino)imidazole ribonucleotide synthase (EC 6.3.4.18). Genes: purK (ASU31_26475, A0A0T5VGR9)
  5-amino-1-(5-phospho-beta-D-ribosyl)imidazole + hydrogencarbonate + ATP = 5-carboxyamino-1-(5-phospho-D-ribosyl)imidazole + ADP + phosphate + 2 H(+) [RHEA:19317]
Step 2 of 2: 5-(carboxyamino)imidazole ribonucleotide mutase (EC 5.4.99.18). Genes: purE (ASU31_26470, A0A0T5VGV4)
  5-carboxyamino-1-(5-phospho-D-ribosyl)imidazole + H(+) = 5-amino-1-(5-phospho-D-ribosyl)imidazole-4-carboxylate [RHEA:13193]

Sub-pathway: 5-amino-1-(5-phospho-D-ribosyl)imidazole-4-carboxamide from 5-amino-1-(5-phospho-D-ribosyl)imidazole-4-carboxylate
Step 1 of 2: phosphoribosylaminoimidazolesuccinocarboxamide synthase (EC 6.3.2.6). Genes: purC (ASU31_20940, A0A0T5VK17)
  5-amino-1-(5-phospho-D-ribosyl)imidazole-4-carboxylate + L-aspartate + ATP = (2S)-2-[5-amino-1-(5-phospho-beta-D-ribosyl)imidazole-4-carboxamido]succinate + ADP + phosphate + 2 H(+) [RHEA:22628]
Step 2 of 2: adenylosuccinate lyase (EC 4.3.2.2). Genes: ASU31_21235 (A0A0T5VJT4)
  N(6)-(1,2-dicarboxyethyl)-AMP = fumarate + AMP [RHEA:16853]
  (2S)-2-[5-amino-1-(5-phospho-beta-D-ribosyl)imidazole-4-carboxamido]succinate = 5-amino-1-(5-phospho-beta-D-ribosyl)imidazole-4-carboxamide + fumarate [RHEA:23920]

Sub-pathway: formate from 10-formyl-5,6,7,8-tetrahydrofolate
Step 1 of 1: formyltetrahydrofolate deformylase (EC 3.5.1.10). Genes: purU (ASU31_03435, A0A0T5VUY2)
  (6R)-10-formyltetrahydrofolate + H2O = (6S)-5,6,7,8-tetrahydrofolate + formate + H(+) [RHEA:19833]
